beta-Alanine metabolism - Aethina tumida (small hive beetle)
KEGG pathway atd00410
Organism: Aethina tumida (small hive beetle) (Eukaryotes > Animals > Insects > Coleoptera)
Derived from the reference map by orthology, which does not show that the pathway is active here.
Class: Metabolism > Metabolism of other amino acids

Pyrimidine degradation, uracil => beta-alanine, thymine => 3-aminoisobutanoate (module M00046, complete in this genome):
Step 1: Uracil <=> 5,6-Dihydrouracil. 5,6-Dihydrouracil + NADP+ <=> Uracil + NADPH + H+ (R00978, EC 1.3.1.2). Catalysed by dihydropyrimidine dehydrogenase (NADP+): su(r) (109603754).
Step 2: 5,6-Dihydrouracil <=> 3-Ureidopropionate. 5,6-Dihydrouracil + H2O <=> 3-Ureidopropionate (R02269, EC 3.5.2.2). Catalysed by dihydropyrimidinase: 109596572, 109605591.
Step 3: 3-Ureidopropionate <=> beta-Alanine. 3-Ureidopropionate + H2O <=> beta-Alanine + CO2 + Ammonia (R00905, EC 3.5.1.6). Catalysed by beta-ureidopropionase: 109600179.
Step 4: New starting compound: Thymine => (R)-5,6-Dihydrothymine. (R)-5,6-Dihydrothymine + NADP+ <=> Thymine + NADPH + H+ (R01415, EC 1.3.1.2). Catalysed by dihydropyrimidine dehydrogenase (NADP+): su(r).
Step 5: (R)-5,6-Dihydrothymine => (R)-3-Ureidoisobutyrate. (R)-5,6-Dihydrothymine + H2O <=> (R)-3-Ureidoisobutyrate (R03055, EC 3.5.2.2). Catalysed by dihydropyrimidinase: 109596572, 109605591.
Step 6: (R)-3-Ureidoisobutyrate => (R)-3-Amino-2-methylpropanoate. (R)-3-Ureidoisobutyrate + H2O <=> (R)-3-Amino-2-methylpropanoate + CO2 + Ammonia (R04666, EC 3.5.1.6). Catalysed by beta-ureidopropionase: 109600179.

Malonate semialdehyde pathway, propanoyl-CoA => acetyl-CoA (module M00013, partly present):
Step 1: Propanoyl-CoA <=> Propenoyl-CoA. Electron-transferring flavoprotein + Propanoyl-CoA <=> Reduced electron-transferring flavoprotein + Propenoyl-CoA (R04432, EC 1.3.8.1). Catalysed by butyryl-CoA dehydrogenase: 109597436, Arc42 (109606027). Alternatively: Propanoyl-CoA + Oxygen <=> Propenoyl-CoA + Hydrogen peroxide (R12356, EC 1.3.3.6). Catalysed by acyl-CoA oxidase: ACOX1 (109602610), 109602806, 109605086, 109605087.
Step 2: Propenoyl-CoA <=> 3-Hydroxypropionyl-CoA. 3-Hydroxypropionyl-CoA <=> Propenoyl-CoA + H2O (R03045, EC 4.2.1.17). Catalysed by enoyl-CoA hydratase / long-chain 3-hydroxyacyl-CoA dehydrogenase: Mtpalpha (109603223).
Step 3: 3-Hydroxypropionyl-CoA <=> 3-Hydroxypropanoate. 3-Hydroxypropanoate + CoA <=> 3-Hydroxypropionyl-CoA + H2O (R03158, EC 3.1.2.4). Catalysed by 3-hydroxyisobutyryl-CoA hydrolase: 109595378.
Step 4: 3-Hydroxypropanoate <=> 3-Oxopropanoate. 3-Hydroxypropanoate + NAD+ <=> 3-Oxopropanoate + NADH + H+ (R01608, EC 1.1.1.59). Catalysed by 3-hydroxyisobutyrate/3-hydroxypropionate dehydrogenase: 109599498.
Step 5: 3-Oxopropanoate => Acetyl-CoA. 3-Oxopropanoate + CoA + NAD+ <=> Acetyl-CoA + CO2 + NADH + H+ (R00705, EC 1.2.1.18, 1.2.1.27). Catalysed by malonate-semialdehyde dehydrogenase (acetylating) / methylmalonate-semialdehyde dehydrogenase: 109598397. Alternatively: 3-Oxopropanoate + CoA + NADP+ <=> Acetyl-CoA + CO2 + NADPH + H+ (R00706, EC 1.2.1.18). Catalysed by malonate-semialdehyde dehydrogenase (acetylating) / methylmalonate-semialdehyde dehydrogenase: 109598397.

Further reactions:
  beta-Alanine <=> 3-Oxopropanoate. beta-Alanine + 2-Oxoglutarate <=> 3-Oxopropanoate + L-Glutamate (R00908, EC 2.6.1.19). Catalysed by 4-aminobutyrate aminotransferase / (S)-3-amino-2-methylpropionate transaminase: 109595937, 109595975, 109598132.
  Carnosine => beta-Alanine + L-Histidine. Carnosine + H2O <=> beta-Alanine + L-Histidine (R01166, EC 3.4.13.18). Catalysed by cytosolic nonspecific dipeptidase: 109598646, Cndp2 (109598719).
  L-Aspartate => beta-Alanine. L-Aspartate <=> beta-Alanine + CO2 (R00489, EC 4.1.1.11, 4.1.1.15). Catalysed by glutamate decarboxylase: 109607346; sulfinoalanine decarboxylase / aspartate 1-decarboxylase: 109594366, b (109604620).
  Spermine => Spermidine + 3-Aminopropanal. Spermine + Oxygen + H2O <=> Spermidine + 3-Aminopropanal + Hydrogen peroxide (R09076, EC 1.5.3.16). Catalysed by spermine oxidase: 109601007, 109605742.
  3-Aminopropanal => beta-Alanine. 3-Aminopropanal + NAD+ + H2O <=> beta-Alanine + NADH + H+ (R00904, EC 1.2.1.3). Catalysed by aldehyde dehydrogenase (NAD+): 109597003, 109599305, 109599311, 109605970, 109608700; aldehyde dehydrogenase family 7 member A1: Aldh7A1 (109609044).
  4-Aminobutyraldehyde => 4-Aminobutanoate. 4-Aminobutyraldehyde + NAD+ + H2O <=> 4-Aminobutanoate + NADH + H+ (R02549, EC 1.2.1.3). Catalysed by aldehyde dehydrogenase (NAD+): 109597003, 109599305, 109599311, 109605970, 109608700; aldehyde dehydrogenase family 7 member A1: Aldh7A1.

Modules complete in this genome:
  Pyrimidine degradation, uracil => beta-alanine, thymine => 3-aminoisobutanoate (M00046)
